ferulate and sinapate biosynthesis

Organism: Zea mays M37W
Source: MaizeGDB_E2P2_M37W E2P2 pathway table (computationally predicted pathway/genome database)

Steps:
1. H+ + coniferaldehyde + NADPH + dioxygen => 5-hydroxy-coniferaldehyde + NADP+ + H2O (EC 1.14.13; RXN-1142)
   no enzyme is linked to this step in the database
2. S-adenosyl-L-methionine + 5-hydroxy-coniferaldehyde => H+ + S-adenosyl-L-homocysteine + sinapaldehyde (EC 2.1.1.68; RXN-1143)
   enzyme: caffeate O-methyltransferase, encoded by Zm00032ab177730
3. sinapaldehyde + NADP+ + H2O => 2 H+ + sinapate + NADPH (EC 1.2.1; RXN-8014)
   no enzyme is linked to this step in the database
4. coniferaldehyde + NAD(P)+ + H2O => ferulate + NAD(P)H + 2 H+ (EC 1.2.1.68; RXN-1241)
   no enzyme is linked to this step in the database

Genes (1): Zm00032ab177730

Identifier: PWY-5168
Pathway class: Cinnamate Biosynthesis
Linked pathways: sinapaldehyde -> phenylpropanoid biosynthesis; coniferaldehyde -> phenylpropanoid biosynthesis; sinapate -> sinapate ester biosynthesis
Evidence in the reference record: experimental
References: PMID 11960740, 14503002, 8972602, 11429408, 11967091, 12381722, 15161961, 10430877, 10468559, 14729911, 9721273

Summary (from the reference record of this pathway):
General background: The formation of the free hydroxycinnamic acids such as caffeate, ferulate and sinapate has long been thought to derive through a series of hydroxylation and methylation reactions at the phenolic ring of cinnamic acid (free phenylpropanoid acid biosynthesis). However, intensive research directed towards the biosynthesis of phenylpropanoids has led to a significant change of the layout and interconnectivity of this central pathway (phenylpropanoid biosynthesis) giving rise to the biosynthesis of a vast variety of major secondary metabolites such as flavonoids, lignins, lignans, stilbenes and aurones [PMID 11960740] [PMID 14503002]. The discovery of new enzymes involved in the metabolic sequence of phenyplpropanoids caused the revision of the pathway generating ferulate and sinapate (this pathway) which constitute precursors for e.g. hydroxycinnamic esters (sinapate ester biosynthesis) the main secondary metabolites found in the mustard family [PMID 8972602]. About the pathway: The main stream in the phenylpropanoid pathway has been demonstrated to lead from p-coumarate to the various monolignols via coumaroyl-CoA and coniferyl aldehyde as the main branching intermediates (phenylpropanoid biosynthesis). The phenylpropanoid 3-hydroxylation resulting in the formation of 3,4-hydroxylated phenylpropanoids and their further metabolization has been shown to involve hydroxycinnamoyl-CoA esters as substrates [PMID 11429408] [PMID 11967091] [PMID 12381722] [PMID 15161961] whereas 5-hydroxylation and 5-methylation occur on the level of hydroxycinnamaldehydes and/or hydroxycinnamyl alcohols [PMID 10468559] [PMID 10430877]. The formation of the free phenylpropanoid acids ferulate and sinapate is catalyzed via the oxidation of the corresponding cinnamaldehydes as proposed earlier [PMID 10468559]. The gene (REF1) encoding the enzyme catalyzing the reaction, i.e. cinnamaldehyde dehydrogenase was characterized in Arabidopsis thaliana [PMID 14729911] and shown to possess both coniferyl aldehyde- and sinapyl aldehyde dehydrogenase activity. This enzymatic activity has been found earlier in bacteria where coniferyl aldehyde was converted to ferulate [PMID 9721273].
